Organism: Solanum lycopersicum
Source: MapMan bin assignment (MapMan store resource 539)

Plastidial SUF system (19):
LOC101244055, LOC101246910, LOC101247026, Solyc01g079220, LOC101252988, LOC101244248, LOC101245648, Solyc08g007010, LOC101252630, LOC101255454, LOC101245296, ABCI6, LOC101254666, LOC101247293, Solyc12g015910, Solyc12g015830, GRX1, LOC101250891, Solyc09g090830

Mitochondrial ISC system (21):
ABCB25 LOC101244620 LOC101245903 LOC101246790 LOC101247165 LOC101252070 LOC101253174 LOC101258869 LOC101261847 LOC101263280 LOC101265146 LOC101265463 LOC101265666 LOC101266646 LOC101267077 LOC101267273 LOC101268264 Solyc01g102490 Solyc02g091900 Solyc07g007450 Solyc09g009460

Cytosolic CIA system (13):
- LOC101244212 (cytosolic Fe-S cluster assembly factor nar1)
- LOC101259141 (MMS19 nucleotide excision repair protein homolog)
- Solyc03g034050
- Solyc06g083060
- LOC101249537 (cytosolic Fe-S cluster assembly factor NBP35)
- LOC101262559 (protein CIA1)
- LOC101259472 (anamorsin homolog)
- LOC101246585 (NADPH-dependent diflavin oxidoreductase 1)
- Solyc02g078360
- LOC101267335 (protein AE7)
- LOC101253469 (anamorsin homolog)
- Solyc09g009410
- LOC101263959 (protein BOLA2)

MapMan bin: Coenzyme metabolism > iron-sulfur cluster assembly machinery
Identifier: 7.11
Parent bin: Coenzyme metabolism
Child terms with annotated genes: Coenzyme metabolism > iron-sulfur cluster assembly machinery > plastidial SUF system (19); Coenzyme metabolism > iron-sulfur cluster assembly machinery > mitochondrial ISC system (21); Coenzyme metabolism > iron-sulfur cluster assembly machinery > cytosolic CIA system (13)
